Nucleotides and nucleic acids in Arsenicicoccus bolidensis DSM 15745
Subsystem of EMBL GEMs Arsenicicoccus bolidensis DSM 15745, a genome-scale metabolic model of Arsenicicoccus bolidensis DSM 15745. It holds 5 reactions and 1 gene.
The model file names no subsystems; reactions are grouped by the subsystem or pathway that their identifiers have in BiGG, VMH, KEGG or MetaCyc, so a group may be only a fragment of its pathway.

1. 3  nucleotidase  3  AMP, EC 3.1.3.6
   H2O + 3'-AMP => Adenosine + Phosphate  (cytosol)
   Genes: WP_034254060.1

2. 3  nucleotidase  3  UMP, EC 3.1.3.6
   H2O + 3'-UMP => Phosphate + Uridine  (cytosol)
   Genes: WP_034254060.1

3. 3  nucleotidase  3  cMP, EC 3.1.3.6
   H2O + 3'-cmp => Cytidine + Phosphate  (cytosol)
   Genes: WP_034254060.1

4. 3  nucleotidase  guanosine 3  phosphate, EC 3.1.3.6
   H2O + 3'-GMP => Guanosine + Phosphate  (cytosol)
   Genes: WP_034254060.1

5. Deoxycytidine kinase, EC 2.7.1.145, 2.7.1.213, 2.7.1.74
   ATP + Deoxycytidine => ADP + DCMP + H+  (cytosol)